Organism: Homo sapiens

Components:
1. RGPD3 (RanBP2-like and GRIP domain-containing protein 3, UniProt A6NKT7)
2. PPARD (Peroxisome proliferator-activated receptor delta, UniProt Q03181)

hu.MAP: huMAP3_07197.1
Evidence: machine learning method evidence used in automatic assertion (ECO:0008004)

Complex: Predicted complex PPARD-RGPD3
Complex Portal accession: CPX-24893